Tricarboxylic acid cycle in Bdellovibrio bacteriovorus

Class: Carbohydrate metabolism. Proteins placed by automatic annotation (unreviewed entries).

Sub-pathway: (S)-malate from fumarate
Step 1 of 1: fumarate hydratase (EC 4.2.1.2). Genes: fumC (AZI86_16835, A0A150WHC2)
  (S)-malate = fumarate + H2O [RHEA:12460]

Sub-pathway: oxaloacetate from (S)-malate (quinone route)
Step 1 of 1: malate dehydrogenase (quinone) (EC 1.1.5.4). Genes: mqo (AZI86_18390, A0A150WFC0)
  (S)-malate + a quinone = a quinol + oxaloacetate [RHEA:46012]

Sub-pathway: isocitrate from oxaloacetate
Step 1 of 2: citrate synthase (unknown stereospecificity) (EC 2.3.3.16); citrate (Si)-synthase (EC 2.3.3.1); 2-methylcitrate synthase (EC 2.3.3.5). Genes: AZI86_18745 (A0A150WDG4), AZI86_09275 (A0A150WRX4)
  oxaloacetate + acetyl-CoA + H2O = citrate + CoA + H(+) [RHEA:16845]
  propanoyl-CoA + oxaloacetate + H2O = (2S,3S)-2-methylcitrate + CoA + H(+) [RHEA:23780]
Step 2 of 2: aconitate hydratase (EC 4.2.1.3). Genes: AZI86_00915 (A0A150WN01)
  citrate = D-threo-isocitrate [RHEA:10336]
Step 2 of 2: aconitate hydratase (EC 4.2.1.3); 2-methylisocitrate dehydratase (EC 4.2.1.99). Genes: AZI86_02990 (A0A150WNS3)
  citrate = D-threo-isocitrate [RHEA:10336]
  (2S,3R)-3-hydroxybutane-1,2,3-tricarboxylate = 2-methyl-cis-aconitate + H2O [RHEA:17941]

Sub-pathway: succinate from succinyl-CoA (ligase route)
Step 1 of 1: succinate--CoA ligase (ADP-forming) (EC 6.2.1.5); succinate--CoA ligase (GDP-forming) (EC 6.2.1.4). Genes: sucD (AZI86_06170, A0A150WQF7), sucC (AZI86_06165, A0A150WQP4)
  succinate + ATP + CoA = succinyl-CoA + ADP + phosphate [RHEA:17661]
  GTP + succinate + CoA = succinyl-CoA + GDP + phosphate [RHEA:22120]
